Organism: Solanum tuberosum
Source: MapMan bin assignment (Mercator4 v7, UniTato)

Genes assigned to this bin (1):
- Soltu.DM.08G001920

MapMan bin: External stimuli response > pathogen > effector-triggered immunity (ETI) machinery > regulatory protein *(EIJ1)
Identifier: 26.11.2.6
Parent bin: External stimuli response > pathogen > effector-triggered immunity (ETI) machinery
